Ether lipid biosynthesis in Temnothorax longispinosus

Class: Glycerolipid metabolism. Proteins placed by automatic annotation (unreviewed entries).

Member: alkylglycerone-phosphate synthase (EC 2.5.1.26). Genes: DBV15_04874 (A0A4S2JB77)
  a long chain fatty alcohol + a 1-acylglycerone 3-phosphate = a 1-O-alkylglycerone 3-phosphate + a long-chain fatty acid + H(+) [RHEA:36171]
